Organism: Homo sapiens
Modification: phosphorylation
Evidence: text mining, prediction, high-throughput screens or automatic expansion of pathway diagrams; not curated as such by hand; the effect may be indirect

Proteins and sites reported downstream:
FOXO3: Thr32 [REACH, Sparser; PMID 17190839, 22363451]
MTOR: Ser2448 [REACH; PMID 29030115]
SAMHD1: Thr592 [REACH, Sparser; PMID 26923586]

Upstream protein: IL7
Protein name: Interleukin-7